# Histidine metabolism - Enterococcus silesiacus
KEGG pathway ess00340
Organism: Enterococcus silesiacus (Prokaryotes > Bacteria > Bacilli > Enterococcus)
Genes are placed on KEGG's reference pathway by orthology. The organism may not use every step.
Class: Metabolism > Amino acid metabolism

Histidine biosynthesis, PRPP => histidine (module M00026, complete in this genome)
1) 5-Phospho-alpha-D-ribose 1-diphosphate <=> 1-(5-Phospho-D-ribosyl)-ATP. 1-(5-Phospho-D-ribosyl)-ATP + Diphosphate <=> ATP + 5-Phospho-alpha-D-ribose 1-diphosphate (R01071, EC 2.4.2.17). Catalysed by ATP phosphoribosyltransferase: ATZ33_17760; ATP phosphoribosyltransferase regulatory subunit: ATZ33_17755.
2) 1-(5-Phospho-D-ribosyl)-ATP => Phosphoribosyl-AMP. 1-(5-Phospho-D-ribosyl)-ATP + H2O <=> Phosphoribosyl-AMP + Diphosphate (R04035, EC 3.6.1.31). Catalysed by phosphoribosyl-ATP pyrophosphohydrolase: ATZ33_17795.
3) Phosphoribosyl-AMP => 5-(5-Phospho-D-ribosylaminoformimino)-1-(5-phosphoribosyl)-imidazole-4-carboxamide. Phosphoribosyl-AMP + H2O <=> 5-(5-Phospho-D-ribosylaminoformimino)-1-(5-phosphoribosyl)-imidazole-4-carboxamide (R04037, EC 3.5.4.19). Catalysed by phosphoribosyl-AMP cyclohydrolase: ATZ33_17790.
4) 5-(5-Phospho-D-ribosylaminoformimino)-1-(5-phosphoribosyl)-imidazole-4-carboxamide <=> N-(5'-Phospho-D-1'-ribulosylformimino)-5-amino-1-(5''-phospho-D-ribosyl)-4-imidazolecarboxamide (R04640, EC 5.3.1.16). Catalysed by phosphoribosylformimino-5-aminoimidazole carboxamide ribotide isomerase: ATZ33_17780.
5) N-(5'-Phospho-D-1'-ribulosylformimino)-5-amino-1-(5''-phospho-D-ribosyl)-4-imidazolecarboxamide => D-erythro-1-(Imidazol-4-yl)glycerol 3-phosphate. N-(5'-Phospho-D-1'-ribulosylformimino)-5-amino-1-(5''-phospho-D-ribosyl)-4-imidazolecarboxamide + L-Glutamine <=> D-erythro-1-(Imidazol-4-yl)glycerol 3-phosphate + 1-(5'-Phosphoribosyl)-5-amino-4-imidazolecarboxamide + L-Glutamate (R04558, EC 4.3.2.10). Catalysed by imidazole glycerol-phosphate synthase subunit HisF: ATZ33_17785; imidazole glycerol-phosphate synthase subunit HisH: hisH (ATZ33_17775).
6) D-erythro-1-(Imidazol-4-yl)glycerol 3-phosphate => 3-(Imidazol-4-yl)-2-oxopropyl phosphate. D-erythro-1-(Imidazol-4-yl)glycerol 3-phosphate <=> 3-(Imidazol-4-yl)-2-oxopropyl phosphate + H2O (R03457, EC 4.2.1.19). Catalysed by imidazoleglycerol-phosphate dehydratase: hisB (ATZ33_17770).
7) 3-(Imidazol-4-yl)-2-oxopropyl phosphate <=> L-Histidinol phosphate. L-Histidinol phosphate + 2-Oxoglutarate <=> 3-(Imidazol-4-yl)-2-oxopropyl phosphate + L-Glutamate (R03243, EC 2.6.1.9). Catalysed by histidinol-phosphate aminotransferase: ATZ33_04030.
8) L-Histidinol phosphate => L-Histidinol. L-Histidinol phosphate + H2O <=> L-Histidinol + Orthophosphate (R03013, EC 3.1.3.15). Catalysed by histidinol-phosphatase (PHP family): ATZ33_12545, ATZ33_13265.
9) L-Histidinol => L-Histidinal. L-Histidinol + NAD+ <=> L-Histidinal + NADH + H+ (R03012, EC 1.1.1.23). Catalysed by histidinol dehydrogenase: ATZ33_17765.
10) L-Histidinal => L-Histidine. L-Histidinal + H2O + NAD+ <=> L-Histidine + NADH + H+ (R01163, EC 1.1.1.23). Catalysed by histidinol dehydrogenase: ATZ33_17765.

Further reactions
* Imidazole-4-acetaldehyde => Imidazole-4-acetate. Imidazole-4-acetaldehyde + NAD+ + H2O <=> Imidazole-4-acetate + NADH + H+ (R04065, EC 1.2.1.3). Catalysed by aldehyde dehydrogenase (NAD+): ATZ33_00660, ATZ33_15855.

Compounds on the reference map, across all species
L-Glutamate; 2-Oxoglutarate; L-Aspartate; 5-Phospho-alpha-D-ribose 1-diphosphate; L-Histidine; Carnosine; Histamine; N-Formimino-L-glutamate; Urocanate; L-Histidinol; N-Formyl-L-aspartate; N-Formyl-L-glutamate; L-Histidinol phosphate; N(pi)-Methyl-L-histidine; beta-Alanyl-N(pi)-methyl-L-histidine; 3-(Imidazol-4-yl)-2-oxopropyl phosphate; L-Histidinal; 1-(5-Phospho-D-ribosyl)-ATP; Phosphoribosyl-AMP; Imidazole-4-acetate; Imidazol-5-yl-pyruvate; N-Formimino-L-aspartate; 4-Imidazolone-5-propanoate; 1-(5-Phosphoribosyl)imidazole-4-acetate; D-erythro-1-(Imidazol-4-yl)glycerol 3-phosphate; 1-(5'-Phosphoribosyl)-5-amino-4-imidazolecarboxamide; 5-(5-Phospho-D-ribosylaminoformimino)-1-(5-phosphoribosyl)-imidazole-4-carboxamide; N-(5'-Phospho-D-1'-ribulosylformimino)-5-amino-1-(5''-phospho-D-ribosyl)-4-imidazolecarboxamide; N-Methylhistamine; Imidazole-4-acetaldehyde; (1-Ribosylimidazole)-4-acetate; 4-Imidazolone-5-acetate; 4-(beta-Acetylaminoethyl)imidazole; Hydantoin-5-propionate; Imidazole lactate; Ergothioneine; Thiourocanic acid; 4-Oxoglutaramate; Hercynine; Methylimidazole acetaldehyde; Methylimidazoleacetic acid; N-Carbamyl-L-glutamate; Isoglutamine; Formylisoglutamine; Dihydrourocanate; S-(Hercyn-2-yl)-L-cysteine S-oxide; gamma-L-Glutamyl-S-(hercyn-2-yl)-L-cysteine S-oxide

Modules complete in this genome
* Histidine biosynthesis, PRPP => histidine (M00026)

Related pathways
* Pentose phosphate pathway; Purine metabolism; Alanine, aspartate and glutamate metabolism
